UDP-N-acetyl-alpha-D-glucosamine biosynthesis in Liquorilactobacillus mali KCTC 3596 = DSM 20444

Class: Nucleotide-sugar biosynthesis. Proteins placed by automatic annotation (unreviewed entries).

Sub-pathway: UDP-N-acetyl-alpha-D-glucosamine from N-acetyl-alpha-D-glucosamine 1-phosphate
Step 1 of 1: UDP-N-acetylglucosamine diphosphorylase (EC 2.7.7.23); glucosamine-1-phosphate N-acetyltransferase (EC 2.3.1.157). Genes: glmU (FD00_GL000577, J0L1Q4)
  N-acetyl-alpha-D-glucosamine 1-phosphate + UTP + H(+) = UDP-N-acetyl-alpha-D-glucosamine + diphosphate [RHEA:13509]
  alpha-D-glucosamine 1-phosphate + acetyl-CoA = N-acetyl-alpha-D-glucosamine 1-phosphate + CoA + H(+) [RHEA:13725]
